A KEGG organism pathway
Organism: Devosia neptuniae (Prokaryotes > Bacteria > Alphaproteobacteria > Devosia)
The steps and any description are KEGG's general ones. This genome's genes are matched to them by orthology.

## Genes
  N8A98_01875: hypothetical protein [K00640; EC 2.3.1.30]
  cysE (N8A98_17400): serine O-acetyltransferase [K00640; EC 2.3.1.30]
  N8A98_17890: sugar transferase [K16566]
  N8A98_18200: glycosyltransferase family 2 protein [K16557; EC 2.4.-.-]
  N8A98_18205: glycosyl transferase family 1 [K16558; EC 2.-.-.-]
  N8A98_18195: glycosyltransferase [K16556; EC 2.4.-.-]
  N8A98_17880: glycosyltransferase [K16555; EC 2.4.-.-]

Name of this pathway: Exopolysaccharide biosynthesis - Devosia neptuniae
KEGG pathway dnp00543
Class: Metabolism > Glycan biosynthesis and metabolism

Extracellular polysaccharides or exopolysaccharides (EPS) are diverse macromolecules synthesized by microorganisms and secreted into the surrounding environment. Major parts of biofilms for bacterial communities are formed by exopolysaccharides, such as colonic acid, alginate, Psl polysaccharide, poly-N-acetyl-glucosamine and vibrio polysaccharide. Other examples of EPSs include amylovoran and stewartan in plant-pathogenic bacteria, as well as industrially used xanthan.
